Vancomycin resistance - Salimicrobium sp. PL1-032A
KEGG pathway sapl01502
Organism: Salimicrobium sp. PL1-032A (Prokaryotes > Bacteria > Bacilli > Salimicrobium)
The steps and any description are KEGG's general ones. This genome's genes are matched to them by orthology.
Only part of this genome's gene assignments is listed here.
Class: Human Diseases > Drug resistance: antimicrobial

Vancomycin (VCM) is a glycopeptide antibiotic agent that inhibits the synthesis of peptidolgycan in the production of bacterial cell walls. It is active in most Gram-positive bacteria and acts by binding to the D-Ala-D-Ala C-terminus of pentapeptide, thus blocking the addition of subunits to the peptidoglycan backbone. The resistance to VCM was first described among enterococci in the late 1980s in Europe. Subsequently, vancomycin-resistant enteococci (VRE) have been observed in many countries. The genes encoding resistance are carried on plasmids that can tranfer themselves from cell to cell and on tranponsons that can jump from plamids to the chromosome. Up to now, at least six resistance operon types are characterized, namely VanA, VanB, VanC, VanD, VanE and VanG. The VanA and VanB operons are detected on plasmids or in the chromosome, whereas the rest are found in the chromosome. In addition, Streptomyces, which is non-pathogenic, non-glycopeptide-producing actinomycete, also shows high-level resistance to VCM. In Streptomyces, novel genes (vanK and vanJ) are characterized with no counterparts found in the resistance clusters of pathogenic bacteria. The expression of vancomycin resistance pathway is induced by the VanS-VanR two component system, and D-Ala-D-Lac or D-Ala-D-Ser dipsipeptides are formed in place of D-Ala-D-Ala dipeptide. Thus, VCM cannot bind to pentadepsipeptide[D-Lac] or pentadepsipeptide[D-Ser]. The D-Ala-D-Lac variation shows high levels of resistance to VCM, especially in VanA type, wheras the D-Ala-D-Ser variation shows low levels of resistance. The modified pepidoglycan can interact with cross-linking enzymes (PBPs), thus cell wall is successfully formed.

## Genes
mraY (U0355_08050): phospho-N-acetylmuramoyl-pentapeptide-transferase [K01000; EC 2.7.8.13]
murF (U0355_08055): UDP-N-acetylmuramoyl-tripeptide--D-alanyl-D-alanine ligase [K01929; EC 6.3.2.10]
U0355_11465: undecaprenyldiphospho-muramoylpentapeptide beta-N-acetylglucosaminyltransferase [K02563; EC 2.4.1.227]
U0355_11315: M15 family metallopeptidase [K07260; EC 3.4.17.14]
